Propanoate degradation in Marinomonas hwangdonensis

Class: Organic acid metabolism. Proteins placed by automatic annotation (unreviewed entries).

Member: aconitate hydratase (EC 4.2.1.3); 2-methylcitrate dehydratase (EC 4.2.1.79). Genes: prpD (EBI00_09870, A0A3M8Q2Y3)
  citrate = D-threo-isocitrate [RHEA:10336]
  (2S,3S)-2-methylcitrate = 2-methyl-cis-aconitate + H2O [RHEA:17725]
Member: methylisocitrate lyase (EC 4.1.3.30). Genes: prpB (EBI00_09860, A0A3M8Q2Y9)
  (2S,3R)-3-hydroxybutane-1,2,3-tricarboxylate = pyruvate + succinate [RHEA:16809]
